# Amino acid metabolism > biosynthesis > pyruvate family > pyruvate-derived amino acids > valine/leucine/isoleucine aminotransferase

Organism: Cenchrus purpureus
Source: MapMan bin assignment (PLAZA 5.0)

Genes assigned to this bin (9):
GWHGAORA052893 GWHGAORA054065 GWHGAORA028252 GWHGAORA026819 GWHGAORA064900 GWHGAORA054115 GWHGAORA055158 GWHGAORA062625 GWHGAORA021855

Identifier: 4.1.3.2.4
Parent bin: Amino acid metabolism > biosynthesis > pyruvate family > pyruvate-derived amino acids
